Tetrahydrofolate interconversion in Acinetobacter colistiniresistens

Class: One-carbon metabolism. Proteins placed by automatic annotation (unreviewed entries).

Member: glycine hydroxymethyltransferase (EC 2.1.2.1). Genes: glyA (F889_02513, N9PJU7)
  (6R)-5,10-methylene-5,6,7,8-tetrahydrofolate + glycine + H2O = (6S)-5,6,7,8-tetrahydrofolate + L-serine [RHEA:15481]
Member: methylenetetrahydrofolate reductase (NADH) (EC 1.5.1.54); methylenetetrahydrofolate reductase [NAD(P)H] (EC 1.5.1.20). Genes: F889_02264 (N9QUA1), F889_03464 (N9R002)
  (6S)-5-methyl-5,6,7,8-tetrahydrofolate + NAD(+) = (6R)-5,10-methylene-5,6,7,8-tetrahydrofolate + NADH + H(+) [RHEA:19821]
Member: methenyltetrahydrofolate cyclohydrolase (EC 3.5.4.9); methylenetetrahydrofolate dehydrogenase (NADP(+)) (EC 1.5.1.5). Genes: folD (F889_00405, N9PS13)
  (6R)-5,10-methenyltetrahydrofolate + H2O = (6R)-10-formyltetrahydrofolate + H(+) [RHEA:23700]
  (6R)-5,10-methylene-5,6,7,8-tetrahydrofolate + NADP(+) = (6R)-5,10-methenyltetrahydrofolate + NADPH [RHEA:22812]
